External stimuli response > pathogen > pattern-triggered immunity (PTI) network > fungal elicitor response > CERK1-LYK5 chitin receptor complex > component LYK5
Glycine max, MapMan bin assignment (MapMan store resource 533)

Identifier: 26.9.1.2.1.1
Parent bin: External stimuli response > pathogen > pattern-triggered immunity (PTI) network > fungal elicitor response > CERK1-LYK5 chitin receptor complex

Genes assigned to this bin (2):
- glyma.16g059200
- LYK10 (protein LYK2)
